Fructose and mannose metabolism - Christiangramia salexigens
KEGG pathway grl00051
Organism: Christiangramia salexigens (Prokaryotes > Bacteria > Bacteroidota > Christiangramia)
Projected from a reference pathway through KEGG orthologs, so not all of it need apply to this organism.
Class: Metabolism > Carbohydrate metabolism

[GDP-Man biosynthesis, Fru-6P => GDP-Man (module M01000, complete in this genome)]
(1) D-Fructose 6-phosphate <=> D-Mannose 6-phosphate. D-Mannose 6-phosphate <=> D-Fructose 6-phosphate (R00772, EC 5.3.1.8). Catalysed by mannose-6-phosphate isomerase: LPB144_03300.
(2) D-Mannose 6-phosphate <=> D-Mannose 1-phosphate (R01818, EC 5.4.2.8). Catalysed by phosphomannomutase: LPB144_01975.
(3) D-Mannose 1-phosphate => GDP-mannose. GTP + D-Mannose 1-phosphate <=> Diphosphate + GDP-mannose (R00885, EC 2.7.7.13). Catalysed by mannose-1-phosphate guanylyltransferase: LPB144_08465, LPB144_12230.

[GDP-L-Fuc biosynthesis, GDP-Man => GDP-L-Fuc (module M01016, complete in this genome)]
(1) GDP-mannose => GDP-4-dehydro-6-deoxy-D-mannose. GDP-mannose <=> GDP-4-dehydro-6-deoxy-D-mannose + H2O (R00888, EC 4.2.1.47). Catalysed by GDPmannose 4,6-dehydratase: LPB144_06670, LPB144_08460.
(2) GDP-4-dehydro-6-deoxy-D-mannose => GDP-L-fucose. GDP-L-fucose + NADP+ <=> GDP-4-dehydro-6-deoxy-D-mannose + NADPH + H+ (R05692, EC 1.1.1.271). Catalysed by GDP-L-fucose synthase: LPB144_08450.

[Further reactions]
D-Fructose => D-Fructose 6-phosphate. ATP + D-Fructose <=> ADP + D-Fructose 6-phosphate (R00760, EC 2.7.1.4). Catalysed by fructokinase: LPB144_08935, LPB144_09760.
D-Fructose 6-phosphate => D-Fructose 1,6-bisphosphate. ATP + D-Fructose 6-phosphate <=> ADP + D-Fructose 1,6-bisphosphate (R00756, EC 2.7.1.11). Catalysed by 6-phosphofructokinase 1: LPB144_01640, LPB144_03460.
D-Fructose 1,6-bisphosphate => D-Fructose 6-phosphate. D-Fructose 1,6-bisphosphate + H2O <=> D-Fructose 6-phosphate + Orthophosphate (R00762, EC 3.1.3.11). Catalysed by fructose-1,6-bisphosphatase I: LPB144_09480.
D-Fructose 1,6-bisphosphate <=> D-Glyceraldehyde 3-phosphate. D-Fructose 1,6-bisphosphate <=> Glycerone phosphate + D-Glyceraldehyde 3-phosphate (R01068, EC 4.1.2.13). Catalysed by fructose-bisphosphate aldolase, class II: LPB144_07315.
D-Glyceraldehyde 3-phosphate <=> Glycerone phosphate (R01015, EC 5.3.1.1). Catalysed by triosephosphate isomerase (TIM): LPB144_07075.
D-Fructose 1-phosphate <=> Glycerone phosphate + D-Glyceraldehyde (R02568, EC 4.1.2.13). Catalysed by fructose-bisphosphate aldolase, class II: LPB144_07315.
Fructan => D-Fructose. Fructan(n+1) + H2O <=> D-Fructose + Fructan(n) (R00879, EC 3.2.1.80). Catalysed by fructan beta-fructosidase: LPB144_07370, LPB144_09795.
D-Allose 6-phosphate <=> D-Allulose 6-phosphate (R09030, EC 5.3.1.6). Catalysed by ribose 5-phosphate isomerase B: LPB144_10390.

[Modules complete in this genome]
GDP-L-Fuc biosynthesis, GDP-Man => GDP-L-Fuc (M01016)
GDP-Man biosynthesis, Fru-6P => GDP-Man (M01000)
